starch biosynthesis

Organism: Eucalyptus grandis
Source: EgrandisCyc enzyme list, placed on PMN pathways by enzyme name (computationally predicted pathway/genome database)

Reaction steps:
1. β-D-fructofuranose 6-phosphate <=> α-D-glucose 6-phosphate (EC 5.3.1.9; PGLUCISOM-RXN)
   enzyme: glucose-6-phosphate isomerase, encoded by Eucgr.G01091, Eucgr.E02131, Eucgr.F02133, Eucgr.F01561
2. D-glucopyranose 6-phosphate <=> α-D-glucopyranose 1-phosphate (EC 5.4.2.2; PHOSPHOGLUCMUT-RXN)
   enzyme: phosphoglucomutase, encoded by Eucgr.G02157, Eucgr.B02929, Eucgr.B02942, Eucgr.J01084, Eucgr.K00185
3. H+ + α-D-glucopyranose 1-phosphate + ATP => ADP-α-D-glucose + diphosphate (EC 2.7.7.27; GLUC1PADENYLTRANS-RXN)
   enzyme: glucose-1-phosphate adenylyltransferase, encoded by Eucgr.L02767, Eucgr.A00322, Eucgr.A00411, Eucgr.L00600, Eucgr.E03793, Eucgr.F01590, Eucgr.B01108, Eucgr.B03259, Eucgr.I01281, Eucgr.L00275, Eucgr.C03089, Eucgr.K00547, Eucgr.K01372
4. ADP-α-D-glucose + a (1→4)-α-D-glucan => ADP + a (1→4)-α-D-glucan (EC 2.4.1.21; GLYCOGENSYN-RXN)
   enzyme: glycogen synthase, encoded by Eucgr.H02402, Eucgr.D01324, Eucgr.D00323, Eucgr.J01349, Eucgr.C02159, Eucgr.K00387
5. a (1→4)-α-D-glucan => a (1,6)-α-D-glucosyl-(1,4)-α-glucan (EC 2.4.1.18; RXN-14371)
   enzyme: 1,4-alpha-glucan branching enzyme, encoded by Eucgr.A01533, Eucgr.F03487, Eucgr.F01770, Eucgr.K01353
6. n (1,6)-α-D-glucosyl-(1,4)-α-glucan + n H2O => n maltooligosaccharide + n (1,6)-α-D-glucosyl-(1,4)-α-glucan (EC 3.2.1.68; RXN-14380)
   enzyme: Isoamylase, encoded by Eucgr.B00043, Eucgr.C02189, Eucgr.K03392
7. n (1,6)-α-D-glucosyl-(1,4)-α-glucan => n amylopectin (RXN-14374; location: chloroplast stroma)
   no enzyme is linked to this step in the database
8. ADP-α-D-glucose + n (1→4)-α-D-glucan => ADP + n α-amylose (EC 2.4.1.242; RXN-14378)
   no enzyme is linked to this step in the database
   follows step 4
9. n α-amylose => n amylopectin (EC 2.4.1.18; RXN-14372)
   no enzyme is linked to this step in the database
10. n amylopectin + α-amylose => n starch (RXN-14373)
   no enzyme is linked to this step in the database
   follows step 8, 7

Genes (35): Eucgr.G01091, Eucgr.E02131, Eucgr.F02133, Eucgr.F01561, Eucgr.G02157, Eucgr.B02929, Eucgr.B02942, Eucgr.J01084, Eucgr.K00185, Eucgr.L02767, Eucgr.A00322, Eucgr.A00411, Eucgr.L00600, Eucgr.E03793, Eucgr.F01590, Eucgr.B01108, Eucgr.B03259, Eucgr.I01281, Eucgr.L00275, Eucgr.C03089, Eucgr.K00547, Eucgr.K01372, Eucgr.H02402, Eucgr.D01324, Eucgr.D00323, Eucgr.J01349, Eucgr.C02159, Eucgr.K00387, Eucgr.A01533, Eucgr.F03487, Eucgr.F01770, Eucgr.K01353, Eucgr.B00043, Eucgr.C02189, Eucgr.K03392

Identifier: PWY-622
Pathway class: Glycogen and Starch Biosynthesis
Part of: superpathway of sucrose and starch metabolism I (non-photosynthetic tissue)
Linked pathways: 3-phospho-D-glycerate -> Calvin-Benson-Bassham cycle; β-D-fructofuranose 6-phosphate -> Calvin-Benson-Bassham cycle; starch -> starch degradation II
Expected taxonomic range: Rhodophyta; Cyanobacteriota; Viridiplantae
Evidence in the reference record: experimental
References: PMID 10929100, 18400487, 23393426, 18815382, 11208806, 21185717, 12239416

Summary (from the reference record of this pathway):
General Background Glycogen and starch, megadalton-sized glucose polymers, are the major reservoir of readily available energy and carbon compounds in most living organisms, ranging from archaea, eubacteria and yeasts, up to higher eukaryotes including plants and animals. Only parasites seem to lack enzymes for the metabolism of these compounds [PMID 12175798]. The linkages between the glucose units in glycogen are comprised of approximately 90% α-1,4 linkages, with the remainder being α-1,6 branch glucosyl linkages. The average chain length is about 12 to 14 glucose units. T he structure of starch in higher plants differs from that of glycogen in animals and bacteria in that amylopectin, a major component of starch, has a highly organized structure designated as tandem-cluster structure, in which the structural unit clusters are tandem-linked to form amylopectin molecules. The tandem-cluster structure of amylopectin is considered to be synthesized by concerted reactions catalyzed by three classes of enzymes, i.e. starch synthase, starch branching enzyme and starch debranching enzyme, each of which is composed of multiple isozymes having different contribution to the cluster structure. In contrast, it is generally accepted that glycogen can be synthesized by a single form of glycogen synthase and glycogen branching enzyme in animals and bacteria. Glycogen and starch synthases are classified in two large and distinct famillies: the mammalian and yeast enzymes utilize UDP-α-D-glucose as the glucosyl group donor (see glycogen biosynthesis), while bacterial and plant enzymes prefer ADP-α-D-glucose (see glycogen biosynthesis I (from ADP-D-Glucose) and starch biosynthesis). It has been reported that cyanobacteria synthesize glycogen while red algae produce floridean-starch with structure that is intermediate between starch and glycogen, and that green algae accumulate amylopectin-like polysaccharides. However, some cyanobacteria have distinct α-polyglucans (which were designated as semi-amylopectin), making them a transition point between glycogen and starch biosynthesis [PMID 15695453]. About This Pathway Starch is an α-glucan. Its counter part in animals is glycogen. There are two types of starch: amylose and amylopectin. Amylose contains up to several thousand α-glucosyl units linked almost exclusively in α(1->4) linkage with very few branches of α(1->6) linkage. Amylose accounts for 30% of starch. Amylopectin, on the other hand is a much more branched molecule and contains up to several million glucosyl residues. Amylopectin accounts for 70% of starch. Starch is synthesized in plastids, including chloroplasts in photosynthetic tissues and amyloplasts in non-photosynthetic tissues such as seeds, roots, and tubers. Starch synthesized in chloroplasts of photosynthetic tissues is degraded to hexoses during the dark period. The derived hexoses are exported to the cytosol and used in sucrose synthesis. But the majority of hexoses derived from starch degradation are converted to triose phosphate which is then transported to the cytosol for sucrose synthesis. Sucrose can be readily transported to non-photosynthetic tissues to support plant growth or for starch synthesis in amyloplasts. The starch biosynthesis pathway depicted here includes both chloroplast and amyloplast pathways. The starting point for chloroplast pathway is fructose-6-phosphate, a product of photosynthetic carbon fixation. The starting point for amyloplast pathway is glucose-1-phosphate, a product of sucrose degradation. Studies from potato, pea, and maize indicate that glucose-6-phosphate, in addition to glucose-1-phosphate, can be imported into the amyloplast and can serve as the starting point for starch biosynthesis [PMID 10929100].
